Heme O biosynthesis in Halorubrum cibi

Class: Porphyrin-containing compound metabolism. Proteins placed by automatic annotation (unreviewed entries).

Sub-pathway: heme O from protoheme
Step 1 of 1: heme o synthase (EC 2.5.1.141). Genes: ctaB (SAMN06264867_101493, A0A521AZI1)
  heme b + (2E,6E)-farnesyl diphosphate + H2O = Fe(II)-heme o + diphosphate [RHEA:28070]
